Fatty acid beta-oxidation in Microvirga subterranea

Class: Lipid metabolism. Proteins placed by automatic annotation (unreviewed entries).

Member: 3-hydroxyacyl-CoA dehydrogenase (EC 1.1.1.35). Genes: DES45_11220 (A0A370HA43), DES45_10643 (A0A370HHQ5), DES45_104285 (A0A370HLB8)
  a (3S)-3-hydroxyacyl-CoA + NAD(+) = a 3-oxoacyl-CoA + NADH + H(+) [RHEA:22432]
